A KEGG organism pathway
Organism: Exiguobacterium sibiricum (Prokaryotes > Bacteria > Bacilli > Exiguobacterium)
Derived from the reference map by orthology, which does not show that the pathway is active here.

## Reactions
trans,trans-Farnesyl diphosphate => Presqualene diphosphate. 2 trans,trans-Farnesyl diphosphate <=> Diphosphate + Presqualene diphosphate (R00702, EC 2.5.1.21). Catalysed by farnesyl-diphosphate farnesyltransferase: Exig_2456.
Presqualene diphosphate => Squalene. Presqualene diphosphate + NADPH + H+ <=> Diphosphate + Squalene + NADP+ (R02872, EC 2.5.1.21). Catalysed by farnesyl-diphosphate farnesyltransferase: Exig_2456.

The pathway described above: Sesquiterpenoid and triterpenoid biosynthesis - Exiguobacterium sibiricum
KEGG pathway esi00909
Class: Metabolism > Metabolism of terpenoids and polyketides
